MapMan bin: Cell cycle organisation > cytokinesis > preprophase microtubule organization > TON1-TRM-PP2A (TTP) preprophase band formation complex
Species: Oryza sativa Kitaake
Database: MapMan bin assignment (PLAZA 5.0)
Identifier: 13.4.1.2
Parent bin: Cell cycle organisation > cytokinesis > preprophase microtubule organization
Child terms with annotated genes: Cell cycle organisation > cytokinesis > preprophase microtubule organization > TON1-TRM-PP2A (TTP) preprophase band formation complex > component TON1 (2); Cell cycle organisation > cytokinesis > preprophase microtubule organization > TON1-TRM-PP2A (TTP) preprophase band formation complex > component TRM (3); Cell cycle organisation > cytokinesis > preprophase microtubule organization > TON1-TRM-PP2A (TTP) preprophase band formation complex > catalytic component PP2A-phosphatase (5); Cell cycle organisation > cytokinesis > preprophase microtubule organization > TON1-TRM-PP2A (TTP) preprophase band formation complex > scaffolding component PP2A-phosphatase (1); Cell cycle organisation > cytokinesis > preprophase microtubule organization > TON1-TRM-PP2A (TTP) preprophase band formation complex > PP2A-phosphatase regulatory component TON2/FASS (1)

Cell cycle organisation > cytokinesis > preprophase microtubule organization > TON1-TRM-PP2A (TTP) preprophase band formation complex > component TON1 (2):
OsKitaake12g001500 OsKitaake12g001856

Cell cycle organisation > cytokinesis > preprophase microtubule organization > TON1-TRM-PP2A (TTP) preprophase band formation complex > component TRM (3):
- OsKitaake07g220600
- OsKitaake07g006500
- OsKitaake03g218400

Cell cycle organisation > cytokinesis > preprophase microtubule organization > TON1-TRM-PP2A (TTP) preprophase band formation complex > catalytic component PP2A-phosphatase (5):
OsKitaake03g053100 OsKitaake03g381400 OsKitaake02g090900 OsKitaake10g093000 OsKitaake06g193500

Cell cycle organisation > cytokinesis > preprophase microtubule organization > TON1-TRM-PP2A (TTP) preprophase band formation complex > scaffolding component PP2A-phosphatase (1):
OsKitaake09g019300

Cell cycle organisation > cytokinesis > preprophase microtubule organization > TON1-TRM-PP2A (TTP) preprophase band formation complex > PP2A-phosphatase regulatory component TON2/FASS (1):
OsKitaake05g037200
